RNA biosynthesis > transcriptional regulation > NIN-like  transcription factor superfamily
Triticum turgidum, MapMan bin assignment (PLAZA 5.0)

Identifier: 15.5.6
Parent bin: RNA biosynthesis > transcriptional regulation
Child terms with annotated genes: RNA biosynthesis > transcriptional regulation > NIN-like  transcription factor superfamily > transcription factor (RKD) (8); RNA biosynthesis > transcriptional regulation > NIN-like  transcription factor superfamily > transcription factor (NLP) (13)

RNA biosynthesis > transcriptional regulation > NIN-like  transcription factor superfamily > transcription factor (RKD) (8):
TRITD2Av1G238810, TRITD2Av1G238830, TRITD2Bv1G200380, TRITD6Av1G189050, TRITD6Bv1G179330, TRITD7Av1G061570, TRITD7Av1G259950, TRITD7Bv1G038680

RNA biosynthesis > transcriptional regulation > NIN-like  transcription factor superfamily > transcription factor (NLP) (13):
TRITD2Av1G212270 TRITD2Bv1G176000 TRITD3Av1G069070 TRITD3Bv1G075210 TRITD4Av1G174170 TRITD4Bv1G029350 TRITD4Bv1G184990 TRITD5Av1G190940 TRITD5Av1G239500 TRITD5Bv1G182690 TRITD5Bv1G234990 TRITD6Av1G029640 TRITD6Bv1G042280
